Ribosome - Stenotrophomonas indicatrix
KEGG pathway sinc03010
Organism: Stenotrophomonas indicatrix (Prokaryotes > Bacteria > other Gammaproteobacteria > Stenotrophomonas)
Genes are placed on KEGG's reference pathway by orthology. The organism may not use every step.
Class: Genetic Information Processing > Translation

[Genes]
  rpsA (DAIF1_18150): 30S ribosomal protein S1 [K02945]
  rpsB (DAIF1_13490): 30S ribosomal protein S2 [K02967]
  rpsC (DAIF1_08190): 30S ribosomal protein S3 [K02982]
  rpsD (DAIF1_08360): 30S ribosomal protein S4 [K02986]
  rpsE (DAIF1_08300): 30S ribosomal protein S5 [K02988]
  rpsF (DAIF1_26880): 30S ribosomal protein S6 [K02990]
  rpsG (DAIF1_08090): 30S ribosomal protein S7 [K02992]
  rpsH (DAIF1_08270): 30S ribosomal protein S8 [K02994]
  rpsI (DAIF1_38370): 30S ribosomal protein S9 [K02996]
  rpsJ (DAIF1_08120): 30S ribosomal protein S10 [K02946]
  rpsK (DAIF1_08350): 30S ribosomal protein S11 [K02948]
  rpsL (DAIF1_08080): 30S ribosomal protein S12 [K02950]
  rpsM (DAIF1_08340): 30S ribosomal protein S13 [K02952]
  rpsN (DAIF1_08260): 30S ribosomal protein S14 [K02954]
  rpsO (DAIF1_29200): 30S ribosomal protein S15 [K02956]
  rpsP (DAIF1_12270): 30S ribosomal protein S16 [K02959]
  rpsQ (DAIF1_08220): 30S ribosomal protein S17 [K02961]
  rpsR (DAIF1_26870): 30S ribosomal protein S18 [K02963]
  rpsS (DAIF1_08170): 30S ribosomal protein S19 [K02965]
  rpsT (DAIF1_11910): 30S ribosomal protein S20 [K02968]
  rpsU (DAIF1_03820): 30S ribosomal protein S21 [K02970]
  rplA (DAIF1_08030): 50S ribosomal protein L1 [K02863]
  rplB (DAIF1_08160): 50S ribosomal protein L2 [K02886]
  rplC (DAIF1_08130): 50S ribosomal protein L3 [K02906]
  rplD (DAIF1_08140): 50S ribosomal protein L4 [K02926]
  rplE (DAIF1_08250): 50S ribosomal protein L5 [K02931]
  rplF (DAIF1_08280): 50S ribosomal protein L6 [K02933]
  rplL (DAIF1_08050): 50S ribosomal protein L7/L12 [K02935]
  rplI (DAIF1_26860): 50S ribosomal protein L9 [K02939]
  rplJ (DAIF1_08040): 50S ribosomal protein L10 [K02864]
  rplK (DAIF1_08020): 50S ribosomal protein L11 [K02867]
  rplM (DAIF1_38380): 50S ribosomal protein L13 [K02871]
  rplN (DAIF1_08230): 50S ribosomal protein L14 [K02874]
  rplO (DAIF1_08320): 50S ribosomal protein L15 [K02876]
  rplP (DAIF1_08200): 50S ribosomal protein L16 [K02878]
  rplQ (DAIF1_08380): 50S ribosomal protein L17 [K02879]
  rplR (DAIF1_08290): 50S ribosomal protein L18 [K02881]
  rplS (DAIF1_12300): 50S ribosomal protein L19 [K02884]
  rplT (DAIF1_29070): 50S ribosomal protein L20 [K02887]
  rplU (DAIF1_11880): 50S ribosomal protein L21 [K02888]
  rplV (DAIF1_08180): 50S ribosomal protein L22 [K02890]
  rplW (DAIF1_08150): 50S ribosomal protein L23 [K02892]
  rplX (DAIF1_08240): 50S ribosomal protein L24 [K02895]
  rplY (DAIF1_07840): 50S ribosomal protein L25 [K02897]
  rpmA (DAIF1_11890): 50S ribosomal protein L27 [K02899]
  rpmB (DAIF1_40940): 50S ribosomal protein L28 [K02902]
  rpmC (DAIF1_08210): 50S ribosomal protein L29 [K02904]
  rpmD (DAIF1_08310): 50S ribosomal protein L30 [K02907]
  rpmE2 (DAIF1_33820): 50S ribosomal protein L31 type B [K02909]
  rpmF (DAIF1_09360): 50S ribosomal protein L32 [K02911]
  rpmG (DAIF1_40930): 50S ribosomal protein L33 [K02913]
  rpmH (DAIF1_41980): 50S ribosomal protein L34 [K02914]
  rpmI (DAIF1_29080): 50S ribosomal protein L35 [K02916]
  ykgO (DAIF1_18130): 50S ribosomal protein L36 2 [K02919]
  DAIF1_03450: 16S ribosomal RNA [K01977]
  DAIF1_03500: 16S ribosomal RNA [K01977]
  DAIF1_41470: 16S ribosomal RNA [K01977]
  DAIF1_41420: 16S ribosomal RNA [K01977]
  DAIF1_41440: 23S ribosomal RNA [K01980]
  DAIF1_41390: 23S ribosomal RNA [K01980]
  DAIF1_03480: 23S ribosomal RNA [K01980]
  DAIF1_03530: 23S ribosomal RNA [K01980]
  DAIF1_03490: 5S ribosomal RNA [K01985]
  DAIF1_03540: 5S ribosomal RNA [K01985]
  DAIF1_03550: 5S ribosomal RNA [K01985]
  DAIF1_41380: 5S ribosomal RNA [K01985]
  DAIF1_41430: 5S ribosomal RNA [K01985]
